Organism: TM7 phylum oral taxon 952 TM7x, genome GCA_005697395.1 (Other_Bacteria); 1 of 16 orthologous groups of one pathway present.

- Mdh, Malate dehydrogenase (COG0039; EC 1.1.1.37): FBF38_01975 (QCT41539.1, 314 aa)
  (S)-malate + NAD(+) = oxaloacetate + NADH + H(+)
Not found in this genome: GltA (COG0372), AcnA (COG1048), AcnB (COG1049), Icd (COG0538), IcdM (COG2838), LeuB (COG0473), SucA (COG0567), SucD (COG0074), SucC (COG0045), SdhA (COG1053), SdhB/FrdB (COG0479), TtdA (COG1951), FumA (COG1838), FumC (COG0114), AllD (COG2055)

Pathway or system: TCA cycle.
